# Carbohydrate metabolism > mannose metabolism > phosphomannose isomerase (PMI)

Organism: Allium sativum
Source: MapMan bin assignment (PLAZA 5.0)

Genes assigned to this bin (9):
Asa0G00938, Asa3G03342, Asa4G05997, Asa5G00334, Asa5G00847, Asa5G03352, Asa6G04478, Asa6G05952, Asa7G07551

Identifier: 3.6.1
Parent bin: Carbohydrate metabolism > mannose metabolism
